Galactose metabolism in Xaviernesmea oryzae

Class: Carbohydrate metabolism. Proteins placed by automatic annotation (unreviewed entries).

Member: UDP-glucose 4-epimerase (EC 5.1.3.2). Genes: BJF93_06510 (A0A1Q9AS55)
  UDP-alpha-D-glucose = UDP-alpha-D-galactose [RHEA:22168]
